Proteasome - Setaria italica (foxtail millet)
KEGG pathway sita03050
Organism: Setaria italica (foxtail millet) (Eukaryotes > Plants > Monocots > Grass family)
Derived from the reference map by orthology, which does not show that the pathway is active here.
Class: Genetic Information Processing > Folding, sorting and degradation

The proteasome is a protein-destroying apparatus involved in many essential cellular functions, such as regulation of cell cycle, cell differentiation, signal transduction pathways, antigen processing for appropriate immune responses, stress signaling, inflammatory responses, and apoptosis. It is capable of degrading a variety of cellular proteins in a rapid and timely fashion and most substrate proteins are modified by ubiquitin before their degradation by the proteasome. The proteasome is a large protein complex consisting of a proteolytic core called the 20S particle and ancillary factors that regulate its activity in various ways. The most common form is the 26S proteasome containing one 20S core particle and two 19S regulatory particles that enable the proteasome to degrade ubiquitinated proteins by an ATP-dependent mechanism. Another form is the immunoproteasome containing two 11S regulatory particles, PA28 alpha and PA28 beta, which are induced by interferon gamma under the conditions of intensified immune response. Other regulatory particles include PA28 gamma and PA200. Although PA28 gamma also belongs to a family of activators of the 20S proteasome, it is localized within the nucleus and forms a homoheptamer. PA28 gamma has been implicated in the regulation of cell cycle progression and apoptosis. PA200 has been identified as a large nuclear protein that stimulates proteasomal hydrolysis of peptides.

Genes
- 101755207: probable 26S proteasome non-ATPase regulatory subunit 3 [K03033]
- 101756132: probable 26S proteasome non-ATPase regulatory subunit 3 [K03033]
- 101755476: 26S proteasome non-ATPase regulatory subunit 9 [K06693]
- 101778101: 26S proteasome non-ATPase regulatory subunit 12 homolog A [K03035]
- 101775648: 26S proteasome non-ATPase regulatory subunit 11 homolog [K03036]
- 101762510: 26S proteasome non-ATPase regulatory subunit 11 homolog [K03036]
- 101782863: 26S proteasome non-ATPase regulatory subunit 6 [K03037]
- 101770223: 26S proteasome non-ATPase regulatory subunit 6 [K03037]
- 101774422: 26S proteasome non-ATPase regulatory subunit 7 homolog A [K03038]
- 101759309: 26S proteasome non-ATPase regulatory subunit 13 homolog B [K03039]
- 101762380: 26S proteasome non-ATPase regulatory subunit 13 homolog B [K03039]
- 101765824: 26S proteasome non-ATPase regulatory subunit 14 homolog [K03030]
- 101770516: 26S proteasome non-ATPase regulatory subunit 14 homolog [K03030]
- 101779516: 26S proteasome non-ATPase regulatory subunit 8 homolog A [K03031]
- 101769553: 26S proteasome non-ATPase regulatory subunit 8 homolog A [K03031]
- 101753815: protein DELETION OF SUV3 SUPPRESSOR 1(I) [K10881]
- 101777164: 26S proteasome non-ATPase regulatory subunit 4 homolog isoform X1 [K03029]
- 101776068: 26S proteasome non-ATPase regulatory subunit 4 homolog isoform X1 [K03029]
- 101778966: 26S proteasome non-ATPase regulatory subunit 2 homolog A [K03028]
- 101767925: 26S proteasome non-ATPase regulatory subunit 2 homolog A [K03028]
- 101768433: 26S proteasome non-ATPase regulatory subunit 1 homolog A isoform X2 [K03032]
- 101760225: 26S proteasome non-ATPase regulatory subunit 1 homolog A isoform X2 [K03032]
- 101784817: 26S proteasome regulatory subunit RPN13 [K06691]
- 101756948: 26S proteasome regulatory subunit 7A [K03061]
- 101753104: 26S proteasome regulatory subunit 7A [K03061]
- 101782638: 26S proteasome regulatory subunit 4 homolog [K03062]
- 101752841: 26S proteasome regulatory subunit 4 homolog [K03062]
- 101755572: 26S proteasome regulatory subunit 8 homolog A [K03066]
- 101770959: 26S proteasome regulatory subunit 8 homolog A [K03066]
- 101770572: 26S proteasome regulatory subunit S10B homolog B [K03064]
- 101753930: 26S proteasome regulatory subunit S10B homolog B [K03064]
- 101768310: 26S proteasome regulatory subunit 6A homolog [K03065]
- 101770948: 26S proteasome regulatory subunit 6A homolog [K03065]
- 101768297: 26S proteasome regulatory subunit 6B homolog [K03063]
- 101771573: 26S proteasome regulatory subunit 6B homolog [K03063]
- 101757166: 26S proteasome regulatory subunit 6B homolog [K03063]
- 101759999: proteasome activator subunit 4 [K06699]
- 101781345: proteasome subunit alpha type-6 [K02730; EC 3.4.25.1]
- 101766544: proteasome subunit alpha type-2 [K02726; EC 3.4.25.1]
- 101784443: proteasome subunit alpha type-2 [K02726; EC 3.4.25.1]
- 101778120: proteasome subunit alpha type-4-2 [K02728; EC 3.4.25.1]
- 101780216: proteasome subunit alpha type-7-B [K02731; EC 3.4.25.1]
- 101753039: proteasome subunit alpha type-7-A [K02731; EC 3.4.25.1]
- 101764288: proteasome subunit alpha type-5 [K02729; EC 3.4.25.1]
- 101772320: proteasome subunit alpha type-1 [K02725; EC 3.4.25.1]
- 101767688: proteasome subunit alpha type-1 [K02725; EC 3.4.25.1]
- 101775302: proteasome subunit alpha type-3 [K02727; EC 3.4.25.1]
- 101780396: proteasome subunit beta type-6 [K02738; EC 3.4.25.1]
- 101765383: proteasome subunit beta type-6 [K02738; EC 3.4.25.1]
- 101762056: proteasome subunit beta type-7-A [K02739; EC 3.4.25.1]
- 101783734: proteasome subunit beta type-7-A isoform X1 [K02739; EC 3.4.25.1]
- 101785272: proteasome subunit beta type-3 [K02735; EC 3.4.25.1]
- 101761880: proteasome subunit beta type-3 [K02735; EC 3.4.25.1]
- 101765248: proteasome subunit beta type-2 [K02734; EC 3.4.25.1]
- 101775395: proteasome subunit beta type-5-A [K02737; EC 3.4.25.1]
- 101769139: proteasome subunit beta type-1 [K02732; EC 3.4.25.1]
- 101756809: proteasome subunit beta type-1 [K02732; EC 3.4.25.1]
- 101758593: proteasome subunit beta type-4 [K02736; EC 3.4.25.1]
- 101762104: probable proteasome inhibitor [K06700]
- 101762351: cyclin-B1-2 [K11599]
